A KEGG organism pathway
Organism: Cylindrospermum stagnale (Prokaryotes > Bacteria > Cyanobacteriota > Cylindrospermum)
Genes are placed on KEGG's reference pathway by orthology. The organism may not use every step.

Reactions
- trans,trans-Farnesyl diphosphate => Presqualene diphosphate. 2 trans,trans-Farnesyl diphosphate <=> Diphosphate + Presqualene diphosphate (R00702, EC 2.5.1.21). Catalysed by farnesyl-diphosphate farnesyltransferase: Cylst_2356.
- Presqualene diphosphate => Squalene. Presqualene diphosphate + NADPH + H+ <=> Diphosphate + Squalene + NADP+ (R02872, EC 2.5.1.21). Catalysed by farnesyl-diphosphate farnesyltransferase: Cylst_2356.
- Squalene <=> Diploptene (R07322, EC 5.4.99.17). Catalysed by squalene-hopene/tetraprenyl-beta-curcumene cyclase: Cylst_2445.
- Squalene => Diplopterol. Squalene + H2O <=> Diplopterol (R07323, EC 4.2.1.129). Catalysed by squalene-hopene/tetraprenyl-beta-curcumene cyclase: Cylst_2445.
- trans,trans-Farnesyl diphosphate => (1E,4S,5E,7R)-Germacra-1(10),5-dien-11-ol. trans,trans-Farnesyl diphosphate + H2O <=> (1E,4S,5E,7R)-Germacra-1(10),5-dien-11-ol + Diphosphate (R07647, EC 4.2.3.22). Catalysed by germacradienol/geosmin synthase: Cylst_4391.
- (1E,4S,5E,7R)-Germacra-1(10),5-dien-11-ol => Geosmin. (1E,4S,5E,7R)-Germacra-1(10),5-dien-11-ol + H2O <=> Geosmin + Acetone (R09487, EC 4.1.99.16). Catalysed by germacradienol/geosmin synthase: Cylst_4391.
- trans,trans-Farnesyl diphosphate => (-)-Germacrene D. trans,trans-Farnesyl diphosphate <=> (-)-Germacrene D + Diphosphate (R07648, EC 4.2.3.75). Catalysed by germacradienol/geosmin synthase: Cylst_4391.

This pathway is Sesquiterpenoid and triterpenoid biosynthesis - Cylindrospermum stagnale.
KEGG pathway csg00909
Class: Metabolism > Metabolism of terpenoids and polyketides
